N(7)-methylguanine-tRNA biosynthesis in Ochrobactrum soli

Class: tRNA modification. Proteins placed by automatic annotation (unreviewed entries).

Member: tRNA (guanine(46)-N(7))-methyltransferase (EC 2.1.1.33). Genes: trmB (HKX02_02640, A0A849KCD9)
  guanosine(46) in tRNA + S-adenosyl-L-methionine = N(7)-methylguanosine(46) in tRNA + S-adenosyl-L-homocysteine [RHEA:42708]
